# Phytohormone action > cytokinin

Organism: Malus domestica
Source: MapMan bin assignment (PLAZA 5.0)

Phytohormone action > cytokinin > biosynthesis (21):
MD00G1084500, MD03G1005300, MD03G1120500, MD03G1267900, MD04G1096700, MD05G1130400, MD08G1014400, MD08G1064800, MD10G1133300, MD11G1007900, MD11G1138900, MD11G1288800, MD12G1037500, MD12G1117700, MD13G1040600, MD13G1182800, MD14G1036500, MD15G1013800, MD15G1056800, MD16G1041700, MD16G1183400

Phytohormone action > cytokinin > perception and signal transduction (49):
MD00G1165700, MD01G1168100, MD01G1196500, MD02G1229600, MD03G1136200, MD03G1272900, MD04G1194300, MD04G1212100, MD06G1182400, MD07G1038500, MD07G1234100, MD07G1263400, MD08G1059000, MD08G1111300, MD08G1161200, MD09G1121900, MD09G1203100, MD11G1053400, MD11G1160500, MD11G1293900, MD11G1315000, MD12G1046900, MD12G1093500, MD12G1226800, MD13G1017000,
MD13G1019800, MD13G1085200, MD13G1108300, MD13G1120900, MD13G1159700, MD13G1176300, MD14G1019100, MD14G1086100, MD14G1188400, MD15G1037400, MD15G1090700, MD15G1155800, MD15G1195900, MD15G1346400, MD16G1014900, MD16G1017900, MD16G1068400, MD16G1084400, MD16G1108400, MD16G1120900, MD16G1159400, MD16G1178100, MD17G1113000, MD17G1211900

Phytohormone action > cytokinin > conjugation and degradation (13):
MD02G1080700 MD02G1297600 MD07G1026600 MD08G1023900 MD08G1071200 MD08G1134000 MD12G1083600 MD14G1076500 MD14G1078600 MD15G1021500 MD15G1050100 MD15G1208200 MD15G1208300

Phytohormone action > cytokinin > transport (4):
- MD15G1000600
- MD13G1049400
- MD08G1001300
- MD16G1050400

Identifier: 11.4
Parent bin: Phytohormone action
Child terms with annotated genes: Phytohormone action > cytokinin > biosynthesis (21); Phytohormone action > cytokinin > perception and signal transduction (49); Phytohormone action > cytokinin > conjugation and degradation (13); Phytohormone action > cytokinin > transport (4)
